Clusters of the STRING functional association network
Organism: Hafnia alvei
Each line gives the genes, then the name.

ANC42620.1, ANC42661.1, ANC42662.1, ANC39909.1, ANC39935.1, ANC40979.1, ANC40980.1, ANC41180.1, ANC41633.1, ANC41693.1, ANC41879.1 -> Mostly uncharacterized, incl. Heme catabolic process, and Fucose transmembrane transport
ANC42661.1, ANC42662.1, ANC39909.1, ANC41180.1, ANC41633.1, ANC41879.1 -> Mixed, incl. Cellular response to oxygen levels, and Ferric uptake regulator, CjrA, predicted
ANC39564.1, ANC40847.1, ANC41429.1, ANC41430.1, A6V27_20490 -> Mixed, incl. Mu-type HTH domain, and Helicase/UvrB, N-terminal
ANC39405.1, dcuA, ANC40148.1, ANC42688.1, ANC40626.1, ANC40974.1, ANC42731.1, ANC41482.1, ANC41483.1, ANC41982.1, ANC41983.1, ybjL -> C4-dicarboxylate transmembrane transporter activity, and YidE/YbjL duplication
ANC40148.1, ANC40974.1, ANC42731.1, ANC41982.1, ANC41983.1, ybjL -> YidE/YbjL duplication, and Peptidase family C69
ANC39405.1, dcuA, ANC40626.1, ANC41482.1, ANC41483.1 -> C4-dicarboxylate transmembrane transporter activity
ANC42644.1, ANC39424.1, ANC39745.1, ANC40095.1, ANC40096.1, ANC40199.1, ANC40200.1, ANC40238.1, ANC42691.1, ANC40280.1, ANC40348.1, ANC40588.1, ANC41191.1, ANC41262.1, ANC41263.1, ANC42754.1, ANC41296.1, yjiG, ANC41298.1, ANC41299.1, ANC41307.1, ANC41308.1, ANC41443.1, ANC41545.1, ANC42770.1, ANC41556.1, ANC41557.1, ANC41558.1, ANC41559.1, ANC41560.1, ANC41561.1, ANC41562.1, ANC41644.1, ANC41645.1, ANC41646.1, ANC41883.1, ANC41932.1, ANC41933.1, ANC41934.1, slyA, ANC42019.1, ANC42208.1, ANC42209.1, ANC42373.1, ANC42826.1, ANC42379.1, nfrB, ANC42381.1, ANC42425.1, ANC42478.1, ANC42527.1 -> Mostly uncharacterized, incl. Protein transport across the cell outer membrane, and Sporulation
ANC39745.1, ANC40095.1, ANC40096.1, ANC40238.1, ANC42691.1, ANC40588.1, ANC41307.1, ANC41308.1, ANC41545.1, ANC42770.1, ANC41644.1, ANC41645.1, ANC41646.1, ANC41932.1, ANC41933.1, ANC41934.1, slyA, ANC42019.1, ANC42208.1, ANC42209.1, ANC42373.1, ANC42381.1, ANC42425.1, ANC42478.1 -> Mostly uncharacterized, incl. Site of DNA damage, and Ribokinase/fructokinase
ANC39745.1, ANC40095.1, ANC40096.1, ANC40238.1, ANC42691.1, ANC40588.1, ANC41545.1, ANC42770.1, ANC41644.1, ANC41645.1, ANC41646.1, ANC42019.1, ANC42208.1, ANC42209.1, ANC42373.1, ANC42381.1, ANC42425.1, ANC42478.1 -> Mostly uncharacterized, incl. Site of DNA damage, and Ribokinase/fructokinase
ANC40095.1, ANC40096.1, ANC40588.1, ANC41545.1, ANC42770.1, ANC42373.1, ANC42425.1 -> Mixed, incl. Protein of unknown function DUF333, and 4-phosphopantetheinyl transferase domain superfamily
ANC39745.1, ANC40238.1, ANC42691.1, ANC42208.1, ANC42209.1, ANC42478.1 -> Mixed, incl. HTH domain AraC-type, conserved site, and Lipoprotein
ANC41307.1, ANC41308.1, ANC41932.1, ANC41933.1, ANC41934.1, slyA -> Mixed, incl. Protein of unknown function DUF1656, and Transcription regulators MarR/SlyA-like
ANC42644.1, ANC39424.1, ANC40199.1, ANC40200.1, ANC40348.1, ANC41191.1, ANC41296.1, yjiG, ANC41298.1, ANC41299.1, ANC41556.1, ANC41557.1, ANC41558.1, ANC41559.1, ANC41560.1, ANC41561.1, ANC41562.1, ANC41883.1, ANC42826.1, ANC42379.1, nfrB -> Mixed, incl. Protein transport across the cell outer membrane, and Sporulation
ANC42644.1, ANC39424.1, ANC41191.1, ANC41296.1, yjiG, ANC41298.1, ANC41299.1, ANC41556.1, ANC41557.1, ANC41558.1, ANC41559.1, ANC41560.1, ANC41561.1, ANC41562.1, ANC41883.1 -> Mixed, incl. Protein transport across the cell outer membrane, and Sporulation
ANC41556.1, ANC41557.1, ANC41558.1, ANC41559.1, ANC41560.1, ANC41561.1, ANC41562.1 -> Curlin associated repeat, and Protein transport across the cell outer membrane
ANC42644.1, ANC39424.1, ANC41296.1, yjiG, ANC41298.1, ANC41299.1 -> Mixed, incl. Sporulation, and Omega peptidase activity
ANC40199.1, ANC40200.1, ANC40348.1, ANC42826.1, ANC42379.1, nfrB -> Mixed, incl. Protein of unknown function DUF1440, and Adhesion of symbiont to host
flhA, flhB-2, ANC40169.1, fliQ_2, fliP_2, ANC40172.1, ANC40173.1, fliE, fliF, fliG, fliH, fliI, ANC40187.1, flgB, ANC40189.1, flgD, flgE, ANC40192.1, flgG, flgH, flgI-2, ANC40196.1, flgK-2, ANC42680.1, ANC42681.1, ANC40206.1, ANC40208.1, ANC40209.1, flhB, flhA-2, ANC41517.1, flgB_1, flgC, flgD-2, flgE-2, flgF, flgG-2, flgH-2, flgI, flgJ, fliR, fliQ, fliP, ANC41530.1, fliN, fliM, fliL, ANC41534.1, fliJ, fliI-2, ANC41537.1, fliG-2, ANC41539.1, fliE-2, motB -> Flagellar assembly
flhA, flhB-2, ANC40169.1, fliQ_2, fliP_2, ANC40172.1, ANC40173.1, fliE, fliF, fliG, fliH, fliI, ANC40187.1, flgB, ANC40189.1, flgD, flgE, ANC40192.1, flgG, flgH, flgI-2, ANC40196.1, flgK-2, ANC42680.1, flhB, flhA-2, ANC41517.1, flgB_1, flgC, flgD-2, flgE-2, flgF, flgG-2, flgH-2, flgI, flgJ, fliR, fliQ, fliP, ANC41530.1, fliN, fliM, fliL, ANC41534.1, fliJ, fliI-2, ANC41537.1, fliG-2, ANC41539.1, fliE-2 -> Cilium
fliE, fliF, fliG, fliH, fliI, ANC40187.1, flgB, ANC40189.1, flgD, flgE, ANC40192.1, flgG, flgH, flgI-2, ANC40196.1, flgK-2, ANC42680.1, ANC41517.1, flgB_1, flgC, flgD-2, flgE-2, flgF, flgG-2, flgH-2, flgI, flgJ -> Bacterial flagellum, and FlgA, N-terminal
ANC40187.1, flgB, ANC40189.1, flgD, flgE, ANC40192.1, flgG, flgH, flgI-2, ANC40196.1, flgK-2, ANC42680.1, ANC41517.1, flgB_1, flgC, flgD-2, flgE-2, flgF, flgG-2, flgH-2, flgI, flgJ -> Bacterial-type flagellum basal body, rod, and Flagellar basal body rod FlgEFG protein C-terminal
ANC40187.1, flgB, ANC40189.1, flgD, flgE, ANC40192.1, flgG, flgH, flgI-2, ANC40196.1, flgK-2, ANC42680.1 -> Bacterial-type flagellum basal body, rod, and Flagellar basal body rod FlgEFG protein C-terminal
ANC40189.1, flgD, flgE, ANC40192.1, flgG, flgH, flgI-2 -> Bacterial-type flagellum basal body, rod, and Flagellar hook-basal body protein, FlgE/F/G
pyrG, mazG, relA, ndk, ANC39598.1, ANC39599.1, gmk, spoT, trmH, recG, dcd -> Mixed, incl. Pyrimidine ribonucleoside triphosphate metabolic process, and RelA/SpoT
ANC41517.1, flgB_1, flgC, flgD-2, flgE-2, flgF, flgG-2, flgH-2, flgI, flgJ -> Flagella basal body rod protein, and Bacterial-type flagellum basal body, distal rod
flgB_1, flgC, flgD-2, flgE-2, flgF -> Flagella basal body rod protein
pyrG, mazG, relA, ndk, dcd -> Pyrimidine ribonucleoside triphosphate metabolic process, and dUTPase
fliE, fliF, fliG, fliH, fliI -> Cytoskeletal motor activity
flhA, flhB-2, ANC40169.1, fliQ_2, fliP_2, ANC40172.1, ANC40173.1, flhB, flhA-2, fliR, fliQ, fliP, ANC41530.1, fliN, fliM, fliL, ANC41534.1, fliJ, fliI-2, ANC41537.1, fliG-2, ANC41539.1, fliE-2 -> Bacterial-type flagellum basal body, and Bacterial flagellum protein export
fliR, fliQ, fliP, ANC41530.1, fliN, fliM, fliL, ANC41534.1, fliJ, fliI-2, ANC41537.1, fliG-2, ANC41539.1, fliE-2 -> Cytoskeletal motor activity, and Bacterial-type flagellum basal body
ANC41534.1, fliJ, fliI-2, ANC41537.1, fliG-2, ANC41539.1, fliE-2 -> Cytoskeletal motor activity, and T3SS EscN ATPase, C-terminal
fliR, fliQ, fliP, fliN, fliM -> SpoA-like superfamily, and FliP family
flhA, flhB-2, ANC40169.1, fliQ_2, fliP_2 -> Bacterial flagellum protein export, and Bacterial export protein family 3
ANC42681.1, ANC40206.1, ANC40208.1, ANC40209.1, motB -> Motility protein A-like, and FliK-like, C-terminal domain superfamily
ANC40185.1, ANC40186.1, ANC40207.1, ANC41515.1, ANC41516.1, flgK, flgL, fliS, ANC41548.1, ANC41549.1, fliA, ANC41551.1 -> Mixed, incl. Secreted, and FlgN protein
ANC41515.1, flgK, flgL, fliS, ANC41548.1, ANC41549.1 -> Secreted, and FlgN protein
ANC40186.1, ANC40207.1, ANC41516.1, fliA, ANC41551.1 -> Anti-sigma-28 factor, FlgM, and RNA polymerase sigma factor, FliA/WhiG
ANC40228.1, ANC41240.1, ANC41994.1, cheZ, cheY, cheB, ANC42360.1, ANC42825.1, ANC42361.1, cheW, ANC42363.1 -> Bacterial chemotaxis
cheZ, cheY, cheB, ANC42825.1, cheW, ANC42363.1 -> CheW-like domain, and Phosphorelay response regulator activity
ANC38933.1, ANC38965.1, ANC39110.1, ANC39225.1, ANC39228.1, ANC39262.1, ANC39263.1, ANC39266.1, ANC39292.1, ANC39473.1, ANC39474.1, ANC39553.1, ANC39583.1, ANC39584.1, ANC39585.1, ANC39648.1, ANC39649.1, ANC39784.1, ANC39785.1, cpxR, cpxA, ANC40080.1, ANC40258.1, ANC40262.1, ANC40290.1, ompR, envZ, ANC40534.1, ANC42708.1, ANC42709.1, ANC40706.1, arcA, ANC41013.1, ANC41016.1, ANC41123.1, ANC41124.1, phoB, phoR, ANC41202.1, ANC41203.1, rcsC, rcsB_1, rcsD, ANC41424.1, ANC41440.1, ANC41503.1, ANC41652.1, ANC42779.1, ANC41813.1, ANC41831.1, ANC42797.1, ANC42017.1, rssB, ANC42374.1, sirA, ANC42497.1 -> Phosphorelay signal transduction system, and GGDEF domain
